Organism: Streptomyces echinatus. Proteins placed by automatic annotation (unreviewed entries).

Sub-pathway: CoA from (R)-pantothenate
Step 1 of 5: pantothenate kinase (EC 2.7.1.33). Genes: coaA (FHS34_002777, A0A7W9PSY2), coaX (FHS34_008160, A0A7W9Q327)
  (R)-pantothenate + ATP = (R)-4'-phosphopantothenate + ADP + H(+) [RHEA:16373]
Step 3 of 5: phosphopantothenoylcysteine decarboxylase (EC 4.1.1.36); phosphopantothenate--cysteine ligase (CTP) (EC 6.3.2.5). Genes: coaBC (FHS34_007092, A0A7W9Q0W6)
  N-[(R)-4-phosphopantothenoyl]-L-cysteine + H(+) = (R)-4'-phosphopantetheine + CO2 [RHEA:16793]
  (R)-4'-phosphopantothenate + L-cysteine + CTP = N-[(R)-4-phosphopantothenoyl]-L-cysteine + CMP + diphosphate + H(+) [RHEA:19397]
Step 4 of 5: pantetheine-phosphate adenylyltransferase (EC 2.7.7.3). Genes: coaD (FHS34_005693, A0A7W9PYB8), coaD (FHS34_007585, A0A7W9Q2C9)
  (R)-4'-phosphopantetheine + ATP + H(+) = 3'-dephospho-CoA + diphosphate [RHEA:19801]
Step 5 of 5: dephospho-CoA kinase (EC 2.7.1.24). Genes: coaE (FHS34_006847, A0A7W9Q0F4)
  3'-dephospho-CoA + ATP = ADP + CoA + H(+) [RHEA:18245]

Pathway: coenzyme A biosynthesis (cofactor biosynthesis) in Streptomyces echinatus.
